S-adenosylmethioninamine biosynthesis in Zea mays

Class: Amine and polyamine biosynthesis. Proteins placed by automatic annotation (unreviewed entries).

Sub-pathway: S-adenosylmethioninamine from S-adenosyl-L-methionine
Step 1 of 1: adenosylmethionine decarboxylase (EC 4.1.1.50). Genes: B4G0C3, B6T8W3, B6TCF0, B6TH27, B6TTT5, B8A123
  S-adenosyl-L-methionine + H(+) = S-adenosyl 3-(methylsulfanyl)propylamine + CO2 [RHEA:15981]

Not placed at a step:
Other members. Genes: C0HEQ1, LOC100283320 (A0A804NT84), LOC103632784 (A0A804Q9F0), LOC100282888 (A0A804QBR3), Zm00001eb394790 (A0A804R940), Zm00001eb400700 (A0A804R9W9), LOC100282559 (A0A804RMD3)
